Biotin biosynthesis in Pseudomonas putida KT2440

Class: Cofactor biosynthesis. Proteins placed by automatic annotation (unreviewed entries).

Sub-pathway: 7,8-diaminononanoate from 8-amino-7-oxononanoate (SAM route)
Step 1 of 1: adenosylmethionine--8-amino-7-oxononanoate transaminase (EC 2.6.1.62). Genes: bioA (PP_4984, Q88D44)
  (8S)-8-amino-7-oxononanoate + S-adenosyl-L-methionine = S-adenosyl-4-methylsulfanyl-2-oxobutanoate + (7R,8S)-7,8-diammoniononanoate [RHEA:16861]

Sub-pathway: biotin from 7,8-diaminononanoate
Step 1 of 2: dethiobiotin synthase (EC 6.3.3.3). Genes: bioD (PP_0366, Q88QW8)
  (7R,8S)-7,8-diammoniononanoate + CO2 + ATP = (4R,5S)-dethiobiotin + ADP + phosphate + 3 H(+) [RHEA:15805]

Not placed at a step:
Member: malonyl-[acyl-carrier protein] O-methyltransferase (EC 2.1.1.197). Genes: bioC (PP_0365, Q88QW9)
  malonyl-[ACP] + S-adenosyl-L-methionine = malonyl-[ACP] methyl ester + S-adenosyl-L-homocysteine [RHEA:17105]
